Tricarboxylic acid cycle in Formicarius rufipectus

Class: Carbohydrate metabolism. Proteins placed by automatic annotation (unreviewed entries).

Sub-pathway: isocitrate from oxaloacetate
Step 2 of 2: aconitate hydratase (EC 4.2.1.3). Genes: Aco2 (FORRUF_R11707, A0A7L0NP03)
  citrate = D-threo-isocitrate [RHEA:10336]

Sub-pathway: succinate from succinyl-CoA (ligase route)
Step 1 of 1: succinate--CoA ligase (ADP-forming) (EC 6.2.1.5). Genes: Sucla2 (FORRUF_R11201, A0A7L0N277)
  succinate + ATP + CoA = succinyl-CoA + ADP + phosphate [RHEA:17661]
Step 1 of 1: succinate--CoA ligase (GDP-forming) (EC 6.2.1.4). Genes: Suclg2 (FORRUF_R13542, A0A7L0NJR2)
  GTP + succinate + CoA = succinyl-CoA + GDP + phosphate [RHEA:22120]

Sub-pathway: fumarate from succinate (eukaryal route)
Step 1 of 1: succinate dehydrogenase (EC 1.3.5.1). Genes: Sdhb (FORRUF_R06841, A0A7L0NBQ4)
  a quinone + succinate = fumarate + a quinol [RHEA:40523]

Sub-pathway: (S)-malate from fumarate
Step 1 of 1: fumarate hydratase (EC 4.2.1.2). Genes: Fh (FORRUF_R04083, A0A7L0NDH2)
  (S)-malate = fumarate + H2O [RHEA:12460]
